Organism: Linum usitatissimum
Source: PlantRegMap
Method: promoter scan with the factor's binding motif, no further support

Genes with the motif in their promoter (1374):
Lus10009944.g, Lus10018589.g, Lus10030828.g, Lus10001786.g, Lus10019895.g, Lus10027545.g, Lus10024849.g, Lus10034615.g, Lus10037907.g, Lus10025772.g, Lus10027157.g, Lus10015981.g, Lus10010284.g, Lus10012695.g, Lus10035844.g, Lus10034310.g, Lus10004892.g, Lus10005846.g, Lus10041079.g, Lus10028474.g, Lus10028230.g, Lus10009439.g, Lus10022231.g, Lus10026052.g, Lus10011363.g,
Lus10036758.g, Lus10040097.g, Lus10028541.g, Lus10008012.g, Lus10040677.g, Lus10038372.g, Lus10024084.g, Lus10022837.g, Lus10006228.g, Lus10017915.g, Lus10005504.g, Lus10014177.g, Lus10016699.g, Lus10011699.g, Lus10031275.g, Lus10018844.g, Lus10008496.g, Lus10024936.g, Lus10032355.g, Lus10015112.g, Lus10009202.g, Lus10037572.g, Lus10001746.g, Lus10007045.g, Lus10037771.g,
Lus10013678.g, Lus10040706.g, Lus10027428.g, Lus10037192.g, Lus10027286.g, Lus10026213.g, Lus10009588.g, Lus10037886.g, Lus10019382.g, Lus10002469.g, Lus10018563.g, Lus10039176.g, Lus10027649.g, Lus10007231.g, Lus10038593.g, Lus10016459.g, Lus10021023.g, Lus10013240.g, Lus10001502.g, Lus10037835.g, Lus10014270.g, Lus10042456.g, Lus10036397.g, Lus10034337.g, Lus10034388.g,
Lus10033194.g, Lus10034461.g, Lus10025793.g, Lus10013519.g, Lus10031102.g, Lus10003599.g, Lus10037102.g, Lus10001417.g, Lus10035553.g, Lus10016674.g, Lus10008336.g, Lus10033928.g, Lus10038333.g, Lus10011127.g, Lus10016943.g, Lus10006048.g, Lus10041484.g, Lus10041521.g, Lus10003738.g, Lus10012979.g, Lus10018760.g, Lus10025257.g, Lus10035625.g, Lus10004308.g, Lus10001262.g,
Lus10025359.g, Lus10020586.g, Lus10036222.g, Lus10040934.g, Lus10036481.g, Lus10021486.g, Lus10032930.g, Lus10002221.g, Lus10012233.g, Lus10022169.g, Lus10007263.g, Lus10030950.g, Lus10032498.g, Lus10032341.g, Lus10037350.g, Lus10009965.g, Lus10033757.g, Lus10025916.g, Lus10014593.g, Lus10036172.g, Lus10021049.g, Lus10024082.g, Lus10039680.g, Lus10012884.g, Lus10015208.g,
Lus10042854.g, Lus10006124.g, Lus10024031.g, Lus10008901.g, Lus10023382.g, Lus10005079.g, Lus10029905.g, Lus10038353.g, Lus10034476.g, Lus10031996.g, Lus10024230.g, Lus10014827.g, Lus10039199.g, Lus10003656.g, Lus10012767.g, Lus10013764.g, Lus10033803.g, Lus10026837.g, Lus10002704.g, Lus10010131.g, Lus10020958.g, Lus10012284.g, Lus10009443.g, Lus10039955.g, Lus10018232.g,
Lus10032814.g, Lus10002411.g, Lus10038824.g, Lus10014939.g, Lus10005778.g, Lus10008572.g, Lus10033491.g, Lus10008857.g, Lus10029310.g, Lus10009871.g, Lus10011774.g, Lus10003278.g, Lus10040186.g, Lus10013977.g, Lus10032683.g, Lus10004621.g, Lus10019375.g, Lus10042707.g, Lus10018365.g, Lus10038068.g, Lus10000287.g, Lus10004168.g, Lus10032644.g, Lus10014483.g, Lus10024551.g,
Lus10025889.g, Lus10033736.g, Lus10005867.g, Lus10032103.g, Lus10004583.g, Lus10036402.g, Lus10028003.g, Lus10021246.g, Lus10037756.g, Lus10039352.g, Lus10026941.g, Lus10037482.g, Lus10039601.g, Lus10039939.g, Lus10002562.g, Lus10016892.g, Lus10039530.g, Lus10020374.g, Lus10016977.g, Lus10021743.g, Lus10034787.g, Lus10021497.g, Lus10018269.g, Lus10009979.g, Lus10029574.g,
Lus10012872.g, Lus10032925.g, Lus10024118.g, Lus10035442.g, Lus10024417.g, Lus10022676.g, Lus10037469.g, Lus10017944.g, Lus10004551.g, Lus10022703.g, Lus10029431.g, Lus10033264.g, Lus10021890.g, Lus10033442.g, Lus10020585.g, Lus10033090.g, Lus10005499.g, Lus10034755.g, Lus10043449.g, Lus10036694.g, Lus10003491.g, Lus10018535.g, Lus10034134.g, Lus10017494.g, Lus10024659.g,
Lus10025425.g, Lus10006202.g, Lus10003138.g, Lus10002589.g, Lus10015908.g, Lus10004761.g, Lus10005004.g, Lus10033662.g, Lus10032279.g, Lus10007568.g, Lus10037253.g, Lus10020613.g, Lus10020407.g, Lus10041251.g, Lus10015638.g, Lus10028803.g, Lus10004295.g, Lus10010349.g, Lus10004497.g, Lus10009364.g, Lus10010732.g, Lus10006632.g, Lus10029993.g, Lus10013277.g, Lus10026771.g,
Lus10031780.g, Lus10013184.g, Lus10009722.g, Lus10017544.g, Lus10000648.g, Lus10036192.g, Lus10008022.g, Lus10023626.g, Lus10017518.g, Lus10003810.g, Lus10039798.g, Lus10032080.g, Lus10016204.g, Lus10024008.g, Lus10027430.g, Lus10033278.g, Lus10011405.g, Lus10030900.g, Lus10024880.g, Lus10009053.g, Lus10000464.g, Lus10006075.g, Lus10023641.g, Lus10040691.g, Lus10041584.g,
Lus10029562.g, Lus10011545.g, Lus10030693.g, Lus10024306.g, Lus10014738.g, Lus10038953.g, Lus10023920.g, Lus10037678.g, Lus10030075.g, Lus10029414.g, Lus10035016.g, Lus10036012.g, Lus10022008.g, Lus10003893.g, Lus10029466.g, Lus10002129.g, Lus10011575.g, Lus10011471.g, Lus10002040.g, Lus10018984.g, Lus10019732.g, Lus10023202.g, Lus10042982.g, Lus10031565.g, Lus10009531.g,
Lus10015300.g, Lus10038656.g, Lus10017660.g, Lus10016524.g, Lus10016718.g, Lus10031781.g, Lus10010238.g, Lus10021422.g, Lus10024640.g, Lus10035869.g, Lus10004811.g, Lus10024212.g, Lus10040991.g, Lus10040455.g, Lus10028992.g, Lus10010863.g, Lus10042745.g, Lus10029130.g, Lus10041477.g, Lus10024527.g, Lus10040836.g, Lus10017900.g, Lus10022341.g, Lus10029926.g, Lus10039065.g,
Lus10000875.g, Lus10037145.g, Lus10041865.g, Lus10038334.g, Lus10011159.g, Lus10019877.g, Lus10020984.g, Lus10022016.g, Lus10026923.g, Lus10018210.g, Lus10014117.g, Lus10019586.g, Lus10009450.g, Lus10029732.g, Lus10004508.g, Lus10031614.g, Lus10042631.g, Lus10003483.g, Lus10002690.g, Lus10035943.g, Lus10041636.g, Lus10018477.g, Lus10023621.g, Lus10014424.g, Lus10042548.g,
Lus10027912.g, Lus10042612.g, Lus10032628.g, Lus10041617.g, Lus10001843.g, Lus10012403.g, Lus10038156.g, Lus10015742.g, Lus10025128.g, Lus10014535.g, Lus10004985.g, Lus10039033.g, Lus10000551.g, Lus10043262.g, Lus10042483.g, Lus10037029.g, Lus10019845.g, Lus10026849.g, Lus10006969.g, Lus10041420.g, Lus10034075.g, Lus10039298.g, Lus10032385.g, Lus10034824.g, Lus10002787.g,
Lus10043114.g, Lus10009410.g, Lus10025860.g, Lus10007268.g, Lus10019501.g, Lus10021301.g, Lus10030211.g, Lus10026183.g, Lus10016609.g, Lus10025319.g, Lus10007907.g, Lus10018110.g, Lus10038186.g, Lus10028715.g, Lus10008477.g, Lus10023499.g, Lus10017421.g, Lus10012417.g, Lus10025734.g, Lus10011598.g, Lus10005029.g, Lus10040504.g, Lus10018114.g, Lus10042913.g, Lus10030509.g,
Lus10008355.g, Lus10036115.g, Lus10008013.g, Lus10023189.g, Lus10035936.g, Lus10038965.g, Lus10024725.g, Lus10005340.g, Lus10010954.g, Lus10034762.g, Lus10001000.g, Lus10004076.g, Lus10023752.g, Lus10032836.g, Lus10011520.g, Lus10026303.g, Lus10006019.g, Lus10014328.g, Lus10010501.g, Lus10032887.g, Lus10032110.g, Lus10032934.g, Lus10031232.g, Lus10019716.g, Lus10005101.g,
Lus10011287.g, Lus10033419.g, Lus10039900.g, Lus10024657.g, Lus10002485.g, Lus10042500.g, Lus10009126.g, Lus10019338.g, Lus10035366.g, Lus10027711.g, Lus10023342.g, Lus10037887.g, Lus10011152.g, Lus10008149.g, Lus10020769.g, Lus10041853.g, Lus10002931.g, Lus10041436.g, Lus10024367.g, Lus10021754.g, Lus10043368.g, Lus10012406.g, Lus10010680.g, Lus10026855.g, Lus10038366.g,
Lus10000562.g, Lus10028922.g, Lus10023228.g, Lus10011330.g, Lus10012717.g, Lus10037975.g, Lus10009541.g, Lus10033969.g, Lus10006766.g, Lus10040904.g, Lus10022491.g, Lus10032548.g, Lus10000210.g, Lus10017208.g, Lus10002329.g, Lus10040663.g, Lus10011270.g, Lus10029705.g, Lus10007459.g, Lus10024102.g, Lus10035244.g, Lus10021141.g, Lus10004496.g, Lus10032376.g, Lus10036673.g,
Lus10021849.g, Lus10028327.g, Lus10032327.g, Lus10042097.g, Lus10002128.g, Lus10027224.g, Lus10041144.g, Lus10020285.g, Lus10021682.g, Lus10010315.g, Lus10038889.g, Lus10006944.g, Lus10033739.g, Lus10003701.g, Lus10012771.g, Lus10003458.g, Lus10038526.g, Lus10022437.g, Lus10040217.g, Lus10022316.g, Lus10040545.g, Lus10030744.g, Lus10033391.g, Lus10003394.g, Lus10041911.g,
Lus10036849.g, Lus10041137.g, Lus10038310.g, Lus10004206.g, Lus10002230.g, Lus10021723.g, Lus10001846.g, Lus10022771.g, Lus10028489.g, Lus10010458.g, Lus10033845.g, Lus10013813.g, Lus10040005.g, Lus10005577.g, Lus10028086.g, Lus10015833.g, Lus10020409.g, Lus10007537.g, Lus10021740.g, Lus10025710.g, Lus10020269.g, Lus10031282.g, Lus10030613.g, Lus10027487.g, Lus10023883.g,
Lus10037017.g, Lus10009997.g, Lus10005637.g, Lus10026760.g, Lus10042530.g, Lus10016498.g, Lus10002490.g, Lus10032038.g, Lus10018843.g, Lus10017028.g, Lus10026522.g, Lus10010704.g, Lus10031370.g, Lus10028517.g, Lus10027710.g, Lus10017231.g, Lus10022963.g, Lus10038588.g, Lus10000636.g, Lus10041583.g, Lus10012842.g, Lus10013261.g, Lus10035120.g, Lus10027139.g, Lus10043480.g,
Lus10021450.g, Lus10029726.g, Lus10019528.g, Lus10013761.g, Lus10037315.g, Lus10025217.g, Lus10004022.g, Lus10027155.g, Lus10020222.g, Lus10013874.g, Lus10041620.g, Lus10006673.g, Lus10039338.g, Lus10026278.g, Lus10009184.g, Lus10014414.g, Lus10016014.g, Lus10006586.g, Lus10040791.g, Lus10027788.g, Lus10022085.g, Lus10032597.g, Lus10019281.g, Lus10038280.g, Lus10020509.g,
Lus10016096.g, Lus10026796.g, Lus10034370.g, Lus10011306.g, Lus10017368.g, Lus10031047.g, Lus10022736.g, Lus10008244.g, Lus10043122.g, Lus10014944.g, Lus10000618.g, Lus10007474.g, Lus10022892.g, Lus10031627.g, Lus10034789.g, Lus10030291.g, Lus10032275.g, Lus10009027.g, Lus10023644.g, Lus10010636.g, Lus10001635.g, Lus10005392.g, Lus10015543.g, Lus10005972.g, Lus10015343.g,
Lus10034444.g, Lus10038374.g, Lus10034474.g, Lus10021984.g, Lus10026792.g, Lus10018082.g, Lus10003610.g, Lus10001279.g, Lus10004032.g, Lus10017212.g, Lus10024827.g, Lus10012769.g, Lus10003819.g, Lus10015597.g, Lus10011863.g, Lus10017182.g, Lus10013611.g, Lus10015096.g, Lus10005255.g, Lus10010635.g, Lus10005697.g, Lus10001841.g, Lus10017699.g, Lus10005053.g, Lus10038038.g,
Lus10021957.g, Lus10004614.g, Lus10036384.g, Lus10027635.g, Lus10016670.g, Lus10029258.g, Lus10039731.g, Lus10038574.g, Lus10042606.g, Lus10039185.g, Lus10021186.g, Lus10037735.g, Lus10005582.g, Lus10026384.g, Lus10007612.g, Lus10035164.g, Lus10017472.g, Lus10005505.g, Lus10003338.g, Lus10029416.g, Lus10022328.g, Lus10020442.g, Lus10034073.g, Lus10016915.g, Lus10011877.g,
Lus10038322.g, Lus10017639.g, Lus10030242.g, Lus10014893.g, Lus10022808.g, Lus10042364.g, Lus10017192.g, Lus10017550.g, Lus10034411.g, Lus10004398.g, Lus10004190.g, Lus10019354.g, Lus10038362.g, Lus10010032.g, Lus10025439.g, Lus10021230.g, Lus10026304.g, Lus10006896.g, Lus10022806.g, Lus10002293.g, Lus10004637.g, Lus10030881.g, Lus10016091.g, Lus10015449.g, Lus10022884.g,
Lus10036759.g, Lus10040256.g, Lus10019850.g, Lus10019136.g, Lus10038641.g, Lus10033671.g, Lus10021771.g, Lus10028344.g, Lus10006192.g, Lus10027292.g, Lus10013106.g, Lus10033988.g, Lus10036467.g, Lus10002373.g, Lus10017718.g, Lus10041995.g, Lus10012605.g, Lus10005151.g, Lus10001825.g, Lus10039053.g, Lus10028187.g, Lus10015760.g, Lus10002347.g, Lus10001185.g, Lus10027703.g,
Lus10024247.g, Lus10000851.g, Lus10043358.g, Lus10023985.g, Lus10024293.g, Lus10001910.g, Lus10009752.g, Lus10013263.g, Lus10016562.g, Lus10012450.g, Lus10041352.g, Lus10000079.g, Lus10000505.g, Lus10004116.g, Lus10023061.g, Lus10037885.g, Lus10018629.g, Lus10017926.g, Lus10041020.g, Lus10006925.g, Lus10011384.g, Lus10014962.g, Lus10020288.g, Lus10020241.g, Lus10017916.g,
Lus10040695.g, Lus10008712.g, Lus10033024.g, Lus10035949.g, Lus10025775.g, Lus10033482.g, Lus10018133.g, Lus10018596.g, Lus10030272.g, Lus10020415.g, Lus10000384.g, Lus10028486.g, Lus10034074.g, Lus10006452.g, Lus10003384.g, Lus10042395.g, Lus10026731.g, Lus10032742.g, Lus10002437.g, Lus10002604.g, Lus10022704.g, Lus10014571.g, Lus10043107.g, Lus10021094.g, Lus10002181.g,
Lus10029122.g, Lus10040756.g, Lus10037441.g, Lus10010155.g, Lus10034350.g, Lus10006740.g, Lus10002920.g, Lus10040505.g, Lus10009275.g, Lus10020219.g, Lus10022967.g, Lus10028949.g, Lus10038239.g, Lus10000947.g, Lus10030521.g, Lus10034613.g, Lus10004919.g, Lus10005223.g, Lus10014229.g, Lus10004815.g, Lus10013211.g, Lus10033627.g, Lus10022381.g, Lus10037950.g, Lus10024311.g,
Lus10041289.g, Lus10008134.g, Lus10019184.g, Lus10023270.g, Lus10027191.g, Lus10036285.g, Lus10009880.g, Lus10018244.g, Lus10042973.g, Lus10026900.g, Lus10038187.g, Lus10024515.g, Lus10026207.g, Lus10023667.g, Lus10023083.g, Lus10004573.g, Lus10030429.g, Lus10008289.g, Lus10024511.g, Lus10013912.g, Lus10028238.g, Lus10011818.g, Lus10016171.g, Lus10016938.g, Lus10001526.g,
Lus10008063.g, Lus10002525.g, Lus10042452.g, Lus10001176.g, Lus10034792.g, Lus10013905.g, Lus10035488.g, Lus10021755.g, Lus10032434.g, Lus10042373.g, Lus10027966.g, Lus10041794.g, Lus10001750.g, Lus10021679.g, Lus10011512.g, Lus10023731.g, Lus10034333.g, Lus10008280.g, Lus10019593.g, Lus10012302.g, Lus10026103.g, Lus10025835.g, Lus10036695.g, Lus10010416.g, Lus10000889.g,
Lus10015371.g, Lus10005473.g, Lus10002314.g, Lus10014061.g, Lus10041042.g, Lus10000196.g, Lus10015852.g, Lus10014066.g, Lus10017872.g, Lus10020817.g, Lus10036318.g, Lus10040395.g, Lus10012367.g, Lus10040091.g, Lus10040729.g, Lus10009850.g, Lus10014579.g, Lus10010554.g, Lus10007512.g, Lus10038214.g, Lus10010915.g, Lus10008224.g, Lus10021353.g, Lus10028228.g, Lus10032882.g,
Lus10022302.g, Lus10023897.g, Lus10036399.g, Lus10016144.g, Lus10006716.g, Lus10041695.g, Lus10036662.g, Lus10034160.g, Lus10015356.g, Lus10008303.g, Lus10015009.g, Lus10022842.g, Lus10020069.g, Lus10006463.g, Lus10014150.g, Lus10003567.g, Lus10021895.g, Lus10018875.g, Lus10043286.g, Lus10034454.g, Lus10002540.g, Lus10015707.g, Lus10033626.g, Lus10001957.g, Lus10041177.g,
Lus10005355.g, Lus10040133.g, Lus10040437.g, Lus10006618.g, Lus10007099.g, Lus10033268.g, Lus10001586.g, Lus10031073.g, Lus10005103.g, Lus10042602.g, Lus10005955.g, Lus10009387.g, Lus10024939.g, Lus10028651.g, Lus10030978.g, Lus10023520.g, Lus10037214.g, Lus10019430.g, Lus10028523.g, Lus10038132.g, Lus10001394.g, Lus10029208.g, Lus10009520.g, Lus10014719.g, Lus10002597.g,
Lus10015104.g, Lus10014699.g, Lus10017560.g, Lus10002836.g, Lus10010877.g, Lus10003531.g, Lus10031105.g, Lus10004641.g, Lus10039723.g, Lus10006890.g, Lus10034206.g, Lus10020351.g, Lus10029380.g, Lus10028890.g, Lus10016566.g, Lus10027218.g, Lus10031003.g, Lus10035587.g, Lus10010660.g, Lus10036523.g, Lus10002247.g, Lus10033958.g, Lus10030158.g, Lus10027364.g, Lus10032833.g,
Lus10023523.g, Lus10006955.g, Lus10025099.g, Lus10033758.g, Lus10013709.g, Lus10040679.g, Lus10039445.g, Lus10013224.g, Lus10030308.g, Lus10041188.g, Lus10024982.g, Lus10025706.g, Lus10029834.g, Lus10037864.g, Lus10020935.g, Lus10041580.g, Lus10007200.g, Lus10022277.g, Lus10015492.g, Lus10034823.g, Lus10031809.g, Lus10019334.g, Lus10025177.g, Lus10015520.g, Lus10005753.g,
Lus10009640.g, Lus10023636.g, Lus10001611.g, Lus10028951.g, Lus10021467.g, Lus10010657.g, Lus10029636.g, Lus10033628.g, Lus10017847.g, Lus10042706.g, Lus10005081.g, Lus10005710.g, Lus10004170.g, Lus10016916.g, Lus10017710.g, Lus10029819.g, Lus10009088.g, Lus10041855.g, Lus10037489.g, Lus10033632.g, Lus10006001.g, Lus10026694.g, Lus10008385.g, Lus10029745.g, Lus10016448.g,
Lus10003170.g, Lus10007081.g, Lus10026393.g, Lus10041540.g, Lus10027331.g, Lus10025300.g, Lus10031571.g, Lus10004927.g, Lus10032758.g, Lus10031903.g, Lus10005640.g, Lus10017828.g, Lus10013510.g, Lus10025049.g, Lus10014194.g, Lus10041266.g, Lus10005175.g, Lus10030628.g, Lus10011280.g, Lus10016866.g, Lus10020180.g, Lus10027205.g, Lus10001743.g, Lus10009314.g, Lus10005360.g,
Lus10041587.g, Lus10020846.g, Lus10034840.g, Lus10004018.g, Lus10035772.g, Lus10035373.g, Lus10021221.g, Lus10039665.g, Lus10021341.g, Lus10037157.g, Lus10018955.g, Lus10022159.g, Lus10019258.g, Lus10001545.g, Lus10016413.g, Lus10014484.g, Lus10020216.g, Lus10020115.g, Lus10024854.g, Lus10025719.g, Lus10011639.g, Lus10038675.g, Lus10001154.g, Lus10037977.g, Lus10012492.g,
Lus10010243.g, Lus10014781.g, Lus10004893.g, Lus10040779.g, Lus10033531.g, Lus10005967.g, Lus10002182.g, Lus10040033.g, Lus10006597.g, Lus10038610.g, Lus10017134.g, Lus10023514.g, Lus10035685.g, Lus10041035.g, Lus10033992.g, Lus10022204.g, Lus10000416.g, Lus10029669.g, Lus10018985.g, Lus10015674.g, Lus10009075.g, Lus10009550.g, Lus10031998.g, Lus10005470.g, Lus10028652.g,
Lus10025076.g, Lus10039403.g, Lus10028036.g, Lus10009296.g, Lus10036850.g, Lus10022443.g, Lus10039831.g, Lus10037169.g, Lus10036720.g, Lus10039580.g, Lus10016918.g, Lus10001610.g, Lus10021348.g, Lus10024392.g, Lus10008396.g, Lus10023411.g, Lus10001749.g, Lus10024768.g, Lus10002171.g, Lus10004569.g, Lus10032756.g, Lus10026676.g, Lus10029285.g, Lus10005400.g, Lus10007984.g,
Lus10007017.g, Lus10034145.g, Lus10030784.g, Lus10015398.g, Lus10025663.g, Lus10026549.g, Lus10034989.g, Lus10040517.g, Lus10025006.g, Lus10016749.g, Lus10016845.g, Lus10004399.g, Lus10024830.g, Lus10032291.g, Lus10018749.g, Lus10009234.g, Lus10034775.g, Lus10017191.g, Lus10020655.g, Lus10023553.g, Lus10032214.g, Lus10016385.g, Lus10003725.g, Lus10017467.g, Lus10001631.g,
Lus10040266.g, Lus10006245.g, Lus10019920.g, Lus10041536.g, Lus10024227.g, Lus10041073.g, Lus10001321.g, Lus10010123.g, Lus10043431.g, Lus10043426.g, Lus10030265.g, Lus10033395.g, Lus10000077.g, Lus10042386.g, Lus10029090.g, Lus10008545.g, Lus10004710.g, Lus10021203.g, Lus10015335.g, Lus10043198.g, Lus10023838.g, Lus10001966.g, Lus10021281.g, Lus10022950.g, Lus10008411.g,
Lus10042096.g, Lus10034334.g, Lus10005700.g, Lus10018088.g, Lus10029410.g, Lus10040396.g, Lus10006962.g, Lus10008612.g, Lus10032632.g, Lus10007920.g, Lus10025915.g, Lus10024565.g, Lus10022529.g, Lus10014590.g, Lus10043052.g, Lus10020506.g, Lus10008458.g, Lus10039776.g, Lus10024709.g, Lus10020730.g, Lus10003018.g, Lus10013780.g, Lus10007504.g, Lus10028273.g, Lus10009288.g,
Lus10030971.g, Lus10005672.g, Lus10027605.g, Lus10020831.g, Lus10030668.g, Lus10035868.g, Lus10014855.g, Lus10013031.g, Lus10034176.g, Lus10024609.g, Lus10013050.g, Lus10031942.g, Lus10032098.g, Lus10002865.g, Lus10009366.g, Lus10024517.g, Lus10023086.g, Lus10024099.g, Lus10040661.g, Lus10004700.g, Lus10021220.g, Lus10030729.g, Lus10004664.g, Lus10006301.g, Lus10043279.g,
Lus10022973.g, Lus10033712.g, Lus10014616.g, Lus10020873.g, Lus10042122.g, Lus10002766.g, Lus10039604.g, Lus10033998.g, Lus10014090.g, Lus10028569.g, Lus10039376.g, Lus10033596.g, Lus10002227.g, Lus10032991.g, Lus10005156.g, Lus10006203.g, Lus10026984.g, Lus10024726.g, Lus10008671.g, Lus10012173.g, Lus10021927.g, Lus10041981.g, Lus10006566.g, Lus10033950.g, Lus10031906.g,
Lus10027590.g, Lus10036783.g, Lus10033398.g, Lus10022466.g, Lus10015743.g, Lus10005851.g, Lus10028453.g, Lus10018541.g, Lus10039686.g, Lus10036784.g, Lus10032435.g, Lus10042033.g, Lus10014986.g, Lus10020094.g, Lus10031076.g, Lus10021793.g, Lus10010047.g, Lus10023405.g, Lus10022348.g, Lus10036638.g, Lus10035928.g, Lus10007585.g, Lus10015857.g, Lus10036033.g, Lus10038934.g,
Lus10014251.g, Lus10024835.g, Lus10012554.g, Lus10001806.g, Lus10024432.g, Lus10022018.g, Lus10025761.g, Lus10015379.g, Lus10042331.g, Lus10001703.g, Lus10041235.g, Lus10039394.g, Lus10030535.g, Lus10026751.g, Lus10035458.g, Lus10034754.g, Lus10014621.g, Lus10033359.g, Lus10006365.g, Lus10008564.g, Lus10020939.g, Lus10028706.g, Lus10039137.g, Lus10023372.g, Lus10017829.g,
Lus10005285.g, Lus10033291.g, Lus10039392.g, Lus10041849.g, Lus10037641.g, Lus10015644.g, Lus10037485.g, Lus10008796.g, Lus10007414.g, Lus10013784.g, Lus10000028.g, Lus10019634.g, Lus10016669.g, Lus10020383.g, Lus10038050.g, Lus10014339.g, Lus10027441.g, Lus10013086.g, Lus10042365.g, Lus10012886.g, Lus10042958.g, Lus10012443.g, Lus10024105.g, Lus10036258.g, Lus10032634.g,
Lus10041722.g, Lus10018242.g, Lus10030760.g, Lus10039523.g, Lus10010465.g, Lus10015097.g, Lus10015493.g, Lus10025685.g, Lus10036982.g, Lus10013829.g, Lus10017145.g, Lus10014008.g, Lus10042641.g, Lus10002160.g, Lus10013964.g, Lus10010804.g, Lus10008755.g, Lus10019376.g, Lus10013744.g, Lus10002380.g, Lus10034157.g, Lus10019917.g, Lus10001111.g, Lus10038161.g, Lus10009360.g,
Lus10021891.g, Lus10029874.g, Lus10029763.g, Lus10001064.g, Lus10020555.g, Lus10003295.g, Lus10040871.g, Lus10042069.g, Lus10029300.g, Lus10010069.g, Lus10013805.g, Lus10013837.g, Lus10000822.g, Lus10025409.g, Lus10040914.g, Lus10005325.g, Lus10036800.g, Lus10020020.g, Lus10020120.g, Lus10003615.g, Lus10001816.g, Lus10012293.g, Lus10037328.g, Lus10004262.g, Lus10013069.g,
Lus10035335.g, Lus10035059.g, Lus10029709.g, Lus10003335.g, Lus10020481.g, Lus10032485.g, Lus10022278.g, Lus10017950.g, Lus10012452.g, Lus10019575.g, Lus10015367.g, Lus10002856.g, Lus10032372.g, Lus10033986.g, Lus10028477.g, Lus10020814.g, Lus10033292.g, Lus10032901.g, Lus10018102.g, Lus10042521.g, Lus10014253.g, Lus10000603.g, Lus10012486.g, Lus10019048.g, Lus10035643.g,
Lus10016165.g, Lus10016188.g, Lus10005214.g, Lus10023826.g, Lus10040071.g, Lus10020131.g, Lus10035510.g, Lus10023279.g, Lus10018516.g, Lus10019070.g, Lus10037228.g, Lus10027957.g, Lus10025473.g, Lus10003743.g, Lus10007182.g, Lus10021665.g, Lus10038051.g, Lus10034477.g, Lus10009407.g, Lus10023815.g, Lus10008471.g, Lus10007808.g, Lus10035893.g, Lus10027429.g

Regulon: Lus10010630.g targets
